EMBL GEMs Milkweed yellows phytoplasma str MW1: genome-scale metabolic model of Milkweed yellows phytoplasma str MW1
Built automatically with CarveMe from the RefSeq genome (Machado et al. 2018, PMID 30192979).

The model has 471 reactions, 417 metabolites and 70 genes. Metabolites by compartment: cytosol 287, periplasm 67, extracellular space 63.
The model file names no subsystems; reactions are grouped by the subsystem or pathway that their identifiers have in BiGG, VMH, KEGG or MetaCyc, so a group may be only a fragment of its pathway.

Subsystems (reactions, genes):
- Glycerophospholipid metabolism: 102, 8
- Exchange and demand reactions: 61, 0
- Transport, Inner Membrane: 51, 2
- Transport: 43, 18
- Nucleotide Salvage Pathway: 32, 12
- Cofactor and Prosthetic Group Biosynthesis: 26, 6
- Transport, extracellular: 21, 0
- Glycolysis / Gluconeogenesis: 14, 10
- Cell Envelope Biosynthesis: 12, 0
- Alternate Carbon Metabolism: 9, 4
- Transport, Outer Membrane Porin: 8, 0
- Inorganic Ion Transport and Metabolism: 8, 3
- Folate Metabolism: 6, 2
- Methionine Metabolism: 4, 1
- Threonine and Lysine Metabolism: 4, 1
- Oxidative Phosphorylation: 4, 1
- Reactions with no subsystem: 4, 1
- Membrane Lipid Metabolism: 3, 1
- Nucleotide Metabolism: 3, 3
- TCA cycle: 3, 1
- Alanine and Aspartate Metabolism: 3, 0
- Sterol Biosynthesis: 3, 0
- Pentose phosphate pathway: 3, 2
- Pyruvate metabolism: 2, 1
- Nucleotides: 2, 1
- Citric Acid Cycle: 2, 0
- Cysteine Metabolism: 2, 2
- Aromatic Compound degradation: 2, 0
- Purine and Pyrimidine Biosynthesis: 2, 2
- Pyrimidine metabolism: 2, 1
- Wood Ljungadhl Pathway: 2, 0
- Glycine and Serine Metabolism: 2, 1
- Amino Acid Metabolism: 2, 0
- Anaplerotic Reactions: 2, 2
- Biomass and maintenance functions: 2, 3
- Gluconeogenesis: 2, 0
- Glycine, serine, alanine, and threonine metabolism: 2, 1
- 2PG transport: 1, 0
- Purine synthesis: 1, 0
- Arginine and proline metabolism: 1, 1
- Sulfur metabolism: 1, 0
- Alanine, aspartate and glutamate metabolism: 1, 0
- Fructose and mannose metabolism: 1, 1
- Glycine, serine and threonine metabolism: 1, 0
- One carbon pool by folate: 1, 0
- Butanoate metabolism: 1, 0
- Tyrosine, Tryptophan, and Phenylalanine Metabolism: 1, 0
- Nucleotides and nucleic acids: 1, 0
- NAD Metabolism: 1, 1
- Respiration: 1, 0
- Pyridoxine Metabolism: 1, 0
- Phosphate and sulfur: 1, 0
- Tryptophan metabolism: 1, 1

Biomass reaction Biomass reaction: 0.000215957 10-Formyltetrahydrofolate + 0.497466 L-Alanine + 0.000215957 S-Adenosyl-L-methionine + 0.286451 L-Arginine + 0.233442 L-Asparagine + 0.233442 L-Aspartate + 52.4155 ATP + 0.00504062 Calcium + 0.00504062 Chloride + 0.000557809 Coenzyme A + 9.68419e-05 Co2+ + 0.129292 CTP + 0.000686609 Cu2+ + 0.0886878 L-Cysteine + 0.0253397 DATP + 0.0261638 DCTP + 0.0261638 DGTP + 0.0253397 DTTP + 0.000215957 Flavin adenine dinucleotide oxidized + 0.00650293 Fe2+ + 0.00756142 Fe3+ + 0.254849 L-Glutamine + 0.254849 L-Glutamate + 0.59329 Glycine + 0.208303 GTP + 47.0666 H2O + 0.0917461 L-Histidine + 0.281354 L-Isoleucine + 0.189029 Potassium + 0.436303 L-Leucine + 0.332324 L-Lysine + 0.148832 L-Methionine + 0.00840103 Magnesium + 0.000215957 5,10-Methylenetetrahydrofolate + 0.000669178 Mn2+ + 9.68419e-05 Menaquinol 8 + 0.00177318 Nicotinamide adenine dinucleotide + 0.000432883 Nicotinamide adenine dinucleotide phosphate + 0.179414 L-Phenylalanine + 0.214074 L-Proline + 0.000215957 Pyridoxal 5'-phosphate + 0.000215957 Riboflavin + 0.208977 L-Serine + 0.004201 Sulfate + 0.000215957 5,6,7,8-Tetrahydrofolate + 0.000215957 Thiamine diphosphate + 0.245675 L-Threonine + 0.0550478 L-Tryptophan + 0.133541 L-Tyrosine + 0.0968419 Undecaprenyl-diphospho-N-acetylmuramoyl-(N-acetylglucosamine)-L-ala-D-glu-meso-2,6-diaminopimeloyl-D-ala-D-ala + 0.139553 UTP + 0.409798 L-Valine + 0.000330231 Zinc => 52.2462 ADP + 52.2462 H+ + 52.242 Phosphate + 0.749462 Diphosphate